Thiamine diphosphate biosynthesis in Hyunsoonleella pacifica

Class: Cofactor biosynthesis. Proteins placed by automatic annotation (unreviewed entries).

Sub-pathway: thiamine phosphate from 4-amino-2-methyl-5-diphosphomethylpyrimidine and 4-methyl-5-(2-phosphoethyl)-thiazole
Step 1 of 1: thiamine phosphate synthase (EC 2.5.1.3). Genes: thiE (EYD46_11615, A0A4Q9FMV0)
  2-[(2R,5Z)-2-carboxy-4-methylthiazol-5(2H)-ylidene]ethyl phosphate + 4-amino-2-methyl-5-(diphosphooxymethyl)pyrimidine + 2 H(+) = thiamine phosphate + CO2 + diphosphate [RHEA:47844]
  2-(2-carboxy-4-methylthiazol-5-yl)ethyl phosphate + 4-amino-2-methyl-5-(diphosphooxymethyl)pyrimidine + 2 H(+) = thiamine phosphate + CO2 + diphosphate [RHEA:47848]
  4-methyl-5-(2-phosphooxyethyl)-thiazole + 4-amino-2-methyl-5-(diphosphooxymethyl)pyrimidine + H(+) = thiamine phosphate + diphosphate [RHEA:22328]

Sub-pathway: thiamine diphosphate from thiamine phosphate
Step 1 of 1: thiamine-phosphate kinase (EC 2.7.4.16). Genes: thiL (EYD46_11840, A0A4Q9FP73)
  thiamine phosphate + ATP = thiamine diphosphate + ADP [RHEA:15913]

Not placed at a step:
Member: phosphomethylpyrimidine synthase (EC 4.1.99.17). Genes: thiC (EYD46_11635, A0A4Q9FR86)
  5-amino-1-(5-phospho-beta-D-ribosyl)imidazole + S-adenosyl-L-methionine = 4-amino-2-methyl-5-(phosphooxymethyl)pyrimidine + CO + 5'-deoxyadenosine + formate + L-methionine + 3 H(+) [RHEA:24840]
Member: thiazole synthase (EC 2.8.1.10). Genes: thiG (EYD46_11610, A0A4Q9FND9)
  [ThiS sulfur-carrier protein]-C-terminal-Gly-aminoethanethioate + 2-iminoacetate + 1-deoxy-D-xylulose 5-phosphate = [ThiS sulfur-carrier protein]-C-terminal Gly-Gly + 2-[(2R,5Z)-2-carboxy-4-methylthiazol-5(2H)-ylidene]ethyl phosphate + 2 H2O + H(+) [RHEA:26297]
